Lipid IV(A) biosynthesis in Pseudolysobacter antarcticus

Class: Glycolipid biosynthesis. Proteins placed by automatic annotation (unreviewed entries).

Sub-pathway: lipid IV(A) from (3R)-3-hydroxytetradecanoyl-[acyl-carrier-protein] and UDP-N-acetyl-alpha-D-glucosamine
Step 1 of 6: acyl-[acyl-carrier-protein]--UDP-N-acetylglucosamine O-acyltransferase (EC 2.3.1.129). Genes: lpxA (ELE36_14580, A0A411HQD9)
  a (3R)-hydroxyacyl-[ACP] + UDP-N-acetyl-alpha-D-glucosamine = a UDP-3-O-[(3R)-3-hydroxyacyl]-N-acetyl-alpha-D-glucosamine + holo-[ACP] [RHEA:67812]
Step 2 of 6: UDP-3-O-acyl-N-acetylglucosamine deacetylase (EC 3.5.1.108). Genes: lpxC (ELE36_03800, A0A411HGG0)
  a UDP-3-O-[(3R)-3-hydroxyacyl]-N-acetyl-alpha-D-glucosamine + H2O = a UDP-3-O-[(3R)-3-hydroxyacyl]-alpha-D-glucosamine + acetate [RHEA:67816]
Step 4 of 6: UDP-2,3-diacylglucosamine diphosphatase (EC 3.6.1.54). Genes: lpxH (ELE36_11560, A0A411HK82)
  UDP-2-N,3-O-bis[(3R)-3-hydroxytetradecanoyl]-alpha-D-glucosamine + H2O = 2-N,3-O-bis[(3R)-3-hydroxytetradecanoyl]-alpha-D-glucosaminyl 1-phosphate + UMP + 2 H(+) [RHEA:25213]
Step 6 of 6: tetraacyldisaccharide 4'-kinase (EC 2.7.1.130). Genes: lpxK (ELE36_08440, A0A411HIS0)
  a lipid A disaccharide + ATP = a lipid IVA + ADP + H(+) [RHEA:67840]
